# Ether lipid metabolism - Luteibacter aegosomatis
KEGG pathway laeg00565
Organism: Luteibacter aegosomatis (Prokaryotes > Bacteria > other Gammaproteobacteria > Luteibacter)
Genes are placed on KEGG's reference pathway by orthology. The organism may not use every step.
Only part of this genome's gene assignments is listed here.
Class: Metabolism > Lipid metabolism

Reactions:
- O-1-Alk-1-enyl-2-acyl-sn-glycero-3-phosphoethanolamine => 1-(1-Alkenyl)-sn-glycero-3-phosphoethanolamine. O-1-Alk-1-enyl-2-acyl-sn-glycero-3-phosphoethanolamine + H2O <=> 1-(1-Alkenyl)-sn-glycero-3-phosphoethanolamine + Carboxylate (R07379, EC 3.1.1.4). Catalysed by phospholipase A1/A2: L2Y94_07645.
- 1-Radyl-2-acyl-sn-glycero-3-phosphocholine => 1-Organyl-2-lyso-sn-glycero-3-phosphocholine. 1-Radyl-2-acyl-sn-glycero-3-phosphocholine + H2O <=> 1-Organyl-2-lyso-sn-glycero-3-phosphocholine + Carboxylate (R07387, EC 3.1.1.4). Catalysed by phospholipase A1/A2: L2Y94_07645.
